A KEGG organism pathway
Organism: Staphylothermus hellenicus (Prokaryotes > Archaea > Thermoproteota > Staphylothermus)
Genes are placed on KEGG's reference pathway by orthology. The organism may not use every step.

## Reactions
- Ubiquinone + NADH + H+ => Ubiquinol + NAD+. Ubiquinone + NADH + H+ + 4 H+ <=> Ubiquinol + NAD+ + 4 H+ (R11945, EC 7.1.1.2). Catalysed by NADH-quinone oxidoreductase subunit B: Shell_0145; NADH-quinone oxidoreductase subunit D: Shell_0143; NADH-quinone oxidoreductase subunit H: Shell_0134.

## Other genes on the map
- Shell_0333: Inorganic diphosphatase [K01507; EC 3.6.1.1]
- Shell_1292: V-type ATPase, [K02120]
- Shell_1294: conserved hypothetical protein [K02107]
- Shell_1295: V-type ATPase 116 kDa subunit [K02123]
- Shell_1296: H+transporting two-sector ATPase [K02124]
- Shell_1297: H+transporting two-sector ATPase E subunit [K02121]
- Shell_1300: H(+)-transporting two-sector ATPase [K02117; EC 7.1.2.2, 7.2.2.1]
- Shell_1301: H(+)-transporting two-sector ATPase [K02118]

## Compounds on the reference map, across all species
H2O; ATP; NAD+; NADH; Oxygen; ADP; Orthophosphate; Diphosphate; Succinate; H+; Fumarate; Triphosphate

Name of this pathway: Oxidative phosphorylation - Staphylothermus hellenicus
KEGG pathway shc00190
Class: Metabolism > Energy metabolism
